AMP biosynthesis via de novo pathway in Thermosinus thermophiluss DSM 23256

Class: Purine metabolism. Proteins placed by automatic annotation (unreviewed entries).

Sub-pathway: AMP from IMP
Step 1 of 2: adenylosuccinate synthase (EC 6.3.4.4). Genes: purA (SAMN05660235_01556, A0A1G7L0T0)
  IMP + L-aspartate + GTP = N(6)-(1,2-dicarboxyethyl)-AMP + GDP + phosphate + 2 H(+) [RHEA:15753]
Step 2 of 2: adenylosuccinate lyase (EC 4.3.2.2). Genes: SAMN05660235_01557 (A0A1G7KZU3)
  (2S)-2-[5-amino-1-(5-phospho-beta-D-ribosyl)imidazole-4-carboxamido]succinate = 5-amino-1-(5-phospho-beta-D-ribosyl)imidazole-4-carboxamide + fumarate [RHEA:23920]
  N(6)-(1,2-dicarboxyethyl)-AMP = fumarate + AMP [RHEA:16853]
